Organism: Homo sapiens
Evidence: text mining, prediction, high-throughput screens or automatic expansion of pathway diagrams; not curated as such by hand

Text-mined or predicted regulation:
1. Transcription factors without a cited paper, each regulates transcription of [this gene product]: HNF4A, TFAP2C [PAZAR, DoRothEA confidence D]

Target: ZNF860
Identifier: A6NHJ4
Protein name: Zinc finger protein 860